Arginine and proline metabolism - Ictidomys tridecemlineatus (thirteen-lined ground squirrel)
KEGG pathway iti00330
Organism: Ictidomys tridecemlineatus (thirteen-lined ground squirrel) (Eukaryotes > Animals > Mammals > Rodents)
Derived from the reference map by orthology, which does not show that the pathway is active here.
Class: Metabolism > Amino acid metabolism

Proline metabolism (module M00972, complete in this genome):
1. L-Ornithine <=> L-Glutamate 5-semialdehyde. L-Ornithine + 2-Oxoglutarate <=> L-Glutamate 5-semialdehyde + L-Glutamate (R00667, EC 2.6.1.13). Catalysed by ornithine--oxo-acid transaminase: Oat (101960842).
2. L-Glutamate 5-semialdehyde <=> (S)-1-Pyrroline-5-carboxylate. L-Glutamate 5-semialdehyde <=> (S)-1-Pyrroline-5-carboxylate + H2O (R03314). Non-enzymatic.
3. (S)-1-Pyrroline-5-carboxylate <=> L-Proline. L-Proline + NAD+ <=> (S)-1-Pyrroline-5-carboxylate + NADH + H+ (R01248, EC 1.5.1.2). Catalysed by pyrroline-5-carboxylate reductase: Pycr2 (101961825), Pycr3 (101963273), Pycr1 (101966449). Alternatively: L-Proline + NADP+ <=> (S)-1-Pyrroline-5-carboxylate + NADPH + H+ (R01251, EC 1.5.1.2). Catalysed by pyrroline-5-carboxylate reductase: Pycr2, Pycr3, Pycr1.
4. L-Proline => (S)-1-Pyrroline-5-carboxylate. L-Proline + Quinone <=> (S)-1-Pyrroline-5-carboxylate + Hydroquinone (R01253, EC 1.5.5.2). Catalysed by proline dehydrogenase: Prodh (101964315).

Creatine pathway (module M00047, complete in this genome):
1. L-Arginine <=> Guanidinoacetate. L-Arginine + Glycine <=> L-Ornithine + Guanidinoacetate (R00565, EC 2.1.4.1). Catalysed by glycine amidinotransferase: Gatm (101968274).
2. Guanidinoacetate => Creatine. S-Adenosyl-L-methionine + Guanidinoacetate <=> S-Adenosyl-L-homocysteine + Creatine (R01883, EC 2.1.1.2). Catalysed by guanidinoacetate N-methyltransferase: Gamt (101977853).
3. Creatine => Phosphocreatine. ATP + Creatine <=> ADP + Phosphocreatine (R01881, EC 2.7.3.2). Catalysed by creatine kinase: Ckmt2 (101955128), Ckmt1a (101959371), Ckb (101977314); creatine kinase M-type: Ckm (101971554).
4. Phosphocreatine => Creatinine. Phosphocreatine <=> Creatinine + Orthophosphate (R07420). Non-enzymatic.

Proline biosynthesis, glutamate => proline (module M00015, complete in this genome):
1. L-Glutamate => L-Glutamyl 5-phosphate. ATP + L-Glutamate <=> ADP + L-Glutamyl 5-phosphate (R00239, EC 2.7.2.11). Catalysed by delta-1-pyrroline-5-carboxylate synthetase: Aldh18a1 (101975532).
2. L-Glutamyl 5-phosphate => L-Glutamate 5-semialdehyde. L-Glutamate 5-semialdehyde + Orthophosphate + NADP+ <=> L-Glutamyl 5-phosphate + NADPH + H+ (R03313, EC 1.2.1.41). Catalysed by delta-1-pyrroline-5-carboxylate synthetase: Aldh18a1.
3. L-Glutamate 5-semialdehyde <=> (S)-1-Pyrroline-5-carboxylate. L-Glutamate 5-semialdehyde <=> (S)-1-Pyrroline-5-carboxylate + H2O (R03314). Non-enzymatic.
4. (S)-1-Pyrroline-5-carboxylate <=> L-Proline. Reaction R01251 (Pycr2, Pycr3, Pycr1), as in step 3 of module M00972.

Polyamine biosynthesis, arginine => ornithine => putrescine (module M00134, complete in this genome):
1. L-Arginine => L-Ornithine. L-Arginine + H2O <=> L-Ornithine + Urea (R00551, EC 3.5.3.1). Catalysed by arginase: Arg2 (101959033).
2. L-Ornithine => Putrescine. L-Ornithine <=> Putrescine + CO2 (R00670, EC 4.1.1.17). Catalysed by ornithine decarboxylase: 101963087, Odc1 (101970253).

GABA biosynthesis, eukaryotes, putrescine => GABA (module M00135, complete in this genome):
1. Putrescine => N-Acetylputrescine. Reaction R01156. No gene is listed for this step.
2. N-Acetylputrescine => N4-Acetylaminobutanal. N-Acetylputrescine + H2O + Oxygen <=> N4-Acetylaminobutanal + Ammonia + Hydrogen peroxide (R04025, EC 1.4.3.4). Catalysed by monoamine oxidase: Maoa (101973993), Maob (101974275).
3. N4-Acetylaminobutanal => 4-Acetamidobutanoate. N4-Acetylaminobutanal + NAD+ + H2O <=> 4-Acetamidobutanoate + NADH + H+ (R05050, EC 1.2.1.3). Catalysed by aldehyde dehydrogenase (NAD+): Aldh16a1 (101958611), Aldh1b1 (101967100), Aldh3a2 (101967645), Aldh2 (101968053); aldehyde dehydrogenase family 9 member A1: Aldh9a1 (101956916); aldehyde dehydrogenase family 7 member A1: Aldh7a1 (101965063).
4. 4-Acetamidobutanoate => 4-Aminobutanoate. Reaction R01987. No gene is listed for this step.

Polyamine biosynthesis, arginine => agmatine => putrescine => spermidine (module M00133, partly present):
1. L-Arginine => Agmatine. L-Arginine <=> Agmatine + CO2 (R00566, EC 4.1.1.19). Catalysed by arginine decarboxylase: Azin2 (101965779).
2. Agmatine => Putrescine. Reaction R01157. No gene is listed for this step.
3. New starting compound: S-Adenosyl-L-methionine => S-Adenosylmethioninamine. S-Adenosyl-L-methionine + H+ <=> S-Adenosylmethioninamine + CO2 (R00178, EC 4.1.1.50). Catalysed by S-adenosylmethionine decarboxylase: 101960136, Amd1 (101964018).
4. S-Adenosylmethioninamine + Putrescine => Spermidine. S-Adenosylmethioninamine + Putrescine <=> 5'-Methylthioadenosine + Spermidine (R01920, EC 2.5.1.16). Catalysed by spermidine synthase: Srm (101977224).

Further reactions:
- L-Glutamate 5-semialdehyde => L-Glutamate. L-Glutamate 5-semialdehyde + NADP+ + H2O <=> L-Glutamate + NADPH + H+ (R13148, EC 1.2.1.88). Catalysed by 1-pyrroline-5-carboxylate dehydrogenase: Aldh4a1 (101972160).
- L-Arginine => N(omega)-Hydroxyarginine. L-Arginine + Oxygen + NADPH + H+ <=> N(omega)-Hydroxyarginine + NADP+ + H2O (R00558, EC 1.14.13.39). Catalysed by nitric-oxide synthase, brain: Nos1 (101957059); nitric-oxide synthase, inducible: Nos2 (101971227); nitric-oxide synthase, endothelial: Nos3 (101976548).
- N(omega)-Hydroxyarginine => Nitric oxide. NADPH + 2 N(omega)-Hydroxyarginine + 2 Oxygen + H+ <=> NADP+ + 2 Nitric oxide + 2 L-Citrulline + 2 H2O (R00111, EC 1.14.13.39). Catalysed by nitric-oxide synthase, brain: Nos1; nitric-oxide synthase, inducible: Nos2; nitric-oxide synthase, endothelial: Nos3.
- 4-Guanidinobutanoate <=> 4-Aminobutanoate. 4-Guanidinobutanoate + H2O <=> 4-Aminobutanoate + Urea (R01990, EC 3.5.3.7). Catalysed by taurocyamine/4-guanidinobutanoate/3-guanidinopropanoate hydrolase: Agmat (101963766).
- 4-Aminobutanoate => 4-Guanidinobutanoate. L-Arginine + 4-Aminobutanoate <=> L-Ornithine + 4-Guanidinobutanoate (R01989, EC 2.1.4.1). Catalysed by glycine amidinotransferase: Gatm.
- 4-Aminobutanoate <=> Homocarnosine. ATP + L-Histidine + 4-Aminobutanoate <=> ADP + Orthophosphate + Homocarnosine (R01991, EC 6.3.2.11). Catalysed by carnosine synthase: Carns1 (101971142).
- 4-Aminobutanoate => Homocarnosine. Homocarnosine + H2O <=> 4-Aminobutanoate + L-Histidine (R01992, EC 3.4.13.18, 3.4.13.20). Catalysed by beta-Ala-His dipeptidase: Cndp1 (101962784); cytosolic nonspecific dipeptidase: Cndp2 (101960032).
- Putrescine => 4-Aminobutyraldehyde. Putrescine + Oxygen + H2O <=> 4-Aminobutyraldehyde + Ammonia + Hydrogen peroxide (R01151, EC 1.4.3.22). Catalysed by diamine oxidase: Aoc1 (101974665).
- 4-Aminobutyraldehyde => 4-Aminobutanoate. 4-Aminobutyraldehyde + NADP+ + H2O <=> 4-Aminobutanoate + NADPH + H+ (R01986, EC 1.2.1.3). Catalysed by aldehyde dehydrogenase (NAD+): Aldh16a1, Aldh1b1, Aldh3a2, Aldh2; aldehyde dehydrogenase family 9 member A1: Aldh9a1; aldehyde dehydrogenase family 7 member A1: Aldh7a1.
- 4-Aminobutyraldehyde => 4-Aminobutanoate. 4-Aminobutyraldehyde + NAD+ + H2O <=> 4-Aminobutanoate + NADH + H+ (R02549, EC 1.2.1.3). Catalysed by aldehyde dehydrogenase (NAD+): Aldh16a1, Aldh1b1, Aldh3a2, Aldh2; aldehyde dehydrogenase family 9 member A1: Aldh9a1; aldehyde dehydrogenase family 7 member A1: Aldh7a1.
- Putrescine => N-Acetylputrescine. Acetyl-CoA + Putrescine <=> CoA + N-Acetylputrescine (R01154, EC 2.3.1.57). Catalysed by diamine N-acetyltransferase: Sat2 (101956873), Sat1 (101969324).
- S-Adenosylmethioninamine + Spermidine => Spermine. S-Adenosylmethioninamine + Spermidine <=> 5'-Methylthioadenosine + Spermine (R02869, EC 2.5.1.22). Catalysed by spermine synthase: 101975476, Sms (101978524).
- L-Glutamate 5-semialdehyde => L-Glutamate. L-Glutamate 5-semialdehyde + NAD+ + H2O <=> L-Glutamate + NADH + H+ (R00245, EC 1.2.1.88). Catalysed by 1-pyrroline-5-carboxylate dehydrogenase: Aldh4a1.
- (S)-1-Pyrroline-5-carboxylate => L-Glutamate. (S)-1-Pyrroline-5-carboxylate + NAD+ + 2 H2O <=> L-Glutamate + NADH + H+ (R00707, EC 1.2.1.88). Catalysed by 1-pyrroline-5-carboxylate dehydrogenase: Aldh4a1.
- L-Proline => Hydroxyproline. L-Proline + 2-Oxoglutarate + Oxygen <=> Hydroxyproline + Succinate + CO2 (R01252, EC 1.14.11.2). Catalysed by prolyl 4-hydroxylase: P4ha1 (101973241), P4ha2 (101976573), P4ha3 (101976722).
- Hydroxyproline => L-1-Pyrroline-3-hydroxy-5-carboxylate. Hydroxyproline + Quinone <=> L-1-Pyrroline-3-hydroxy-5-carboxylate + Hydroquinone (R03295, EC 1.5.5.3). Catalysed by hydroxyproline dehydrogenase: Prodh2 (101964478).
- L-1-Pyrroline-3-hydroxy-5-carboxylate => Hydroxyproline. Hydroxyproline + NAD+ <=> L-1-Pyrroline-3-hydroxy-5-carboxylate + NADH + H+ (R03291, EC 1.5.1.2). Catalysed by pyrroline-5-carboxylate reductase: Pycr2, Pycr3, Pycr1.
- L-1-Pyrroline-3-hydroxy-5-carboxylate => Hydroxyproline. Hydroxyproline + NADP+ <=> L-1-Pyrroline-3-hydroxy-5-carboxylate + NADPH + H+ (R03293, EC 1.5.1.2). Catalysed by pyrroline-5-carboxylate reductase: Pycr2, Pycr3, Pycr1.
- L-4-Hydroxyglutamate semialdehyde => L-erythro-4-Hydroxyglutamate. L-erythro-4-Hydroxyglutamate + NADH + H+ <=> L-4-Hydroxyglutamate semialdehyde + NAD+ + H2O (R05051, EC 1.2.1.88). Catalysed by 1-pyrroline-5-carboxylate dehydrogenase: Aldh4a1.
- L-erythro-4-Hydroxyglutamate => (4R)-4-Hydroxy-2-oxoglutarate. L-erythro-4-Hydroxyglutamate + 2-Oxoglutarate <=> (4R)-4-Hydroxy-2-oxoglutarate + L-Glutamate (R05052, EC 2.6.1.1). Catalysed by aspartate aminotransferase, cytoplasmic: Got1l1 (101957479), Got1 (101960217); aspartate aminotransferase, mitochondrial: 101962681.
- (4R)-4-Hydroxy-2-oxoglutarate => Glyoxylate + Pyruvate. (4R)-4-Hydroxy-2-oxoglutarate <=> Pyruvate + Glyoxylate (R00471, EC 4.1.3.16). Catalysed by 4-hydroxy-2-oxoglutarate aldolase: Hoga1 (101966547).
- L-1-Pyrroline-3-hydroxy-5-carboxylate => L-erythro-4-Hydroxyglutamate. L-1-Pyrroline-3-hydroxy-5-carboxylate + NAD+ + 2 H2O <=> L-erythro-4-Hydroxyglutamate + NADH + H+ (R04444, EC 1.2.1.88). Catalysed by 1-pyrroline-5-carboxylate dehydrogenase: Aldh4a1.
- L-1-Pyrroline-3-hydroxy-5-carboxylate => L-erythro-4-Hydroxyglutamate. L-1-Pyrroline-3-hydroxy-5-carboxylate + NADP+ + 2 H2O <=> L-erythro-4-Hydroxyglutamate + NADPH + H+ (R04445, EC 1.2.1.88). Catalysed by 1-pyrroline-5-carboxylate dehydrogenase: Aldh4a1.
- D-Proline => 1-Pyrroline-2-carboxylate. D-Proline + Oxygen <=> 1-Pyrroline-2-carboxylate + Hydrogen peroxide (R02894, EC 1.4.3.3). Catalysed by D-amino-acid oxidase: Dao (101957967).
- Peptide => L-Proline. Peptide + H2O <=> L-Proline + Peptide (R00135, EC 3.4.11.5). Catalysed by cytosol aminopeptidase: Lap3 (101974050).
- trans-3-Hydroxy-L-proline => 1-Pyrroline-2-carboxylate. trans-3-Hydroxy-L-proline <=> 1-Pyrroline-2-carboxylate + H2O (R04374, EC 4.2.1.77). Catalysed by trans-L-3-hydroxyproline dehydratase: L3hypdh (101955664).

Modules complete in this genome:
- Polyamine biosynthesis, arginine => ornithine => putrescine (M00134)
- GABA biosynthesis, eukaryotes, putrescine => GABA (M00135)
- Creatine pathway (M00047)
- Proline biosynthesis, glutamate => proline (M00015)
- Proline degradation, proline => glutamate (M00970)
- Proline metabolism (M00972)
